Organism: Sequoiadendron giganteum
Source: MapMan bin assignment (PLAZA 5.0)

Component SMC1/TTN8 (1):
SEGI_02214

Mitotic-specific Kleisin-type component SCC1 (2):
SEGI_22703, SEGI_17466

Meiotic-specific Kleisin-type component SYN1 (1):
SEGI_17620

Component SCC3 (1):
SEGI_13218

MapMan bin: Cell cycle organisation > mitosis and meiosis > sister chromatid separation > cohesin regulator complex
Identifier: 13.3.4.1
Parent bin: Cell cycle organisation > mitosis and meiosis > sister chromatid separation
Child terms with annotated genes: Cell cycle organisation > mitosis and meiosis > sister chromatid separation > cohesin regulator complex > component SMC1/TTN8 (1); Cell cycle organisation > mitosis and meiosis > sister chromatid separation > cohesin regulator complex > mitotic-specific Kleisin-type component SCC1 (2); Cell cycle organisation > mitosis and meiosis > sister chromatid separation > cohesin regulator complex > meiotic-specific Kleisin-type component SYN1 (1); Cell cycle organisation > mitosis and meiosis > sister chromatid separation > cohesin regulator complex > component SCC3 (1)
